GMP biosynthesis in Fuscovulum blasticum DSM 2131

Class: Purine metabolism. Proteins placed by automatic annotation (unreviewed entries).

Sub-pathway: GMP from XMP (L-Gln route)
Step 1 of 1: GMP synthase (glutamine-hydrolyzing) (EC 6.3.5.2). Genes: guaA (C5F44_06495, A0A2T4JAQ7)
  XMP + L-glutamine + ATP + H2O = GMP + L-glutamate + AMP + diphosphate + 2 H(+) [RHEA:11680]
